EMBL GEMs Actinoplanes rectilineatus NRRL B 16090: Sulfur metabolism
Organism: Actinoplanes rectilineatus NRRL B 16090
5 reactions and 4 genes.
The model file names no subsystems; reactions are grouped by the subsystem or pathway that their identifiers have in BiGG, VMH, KEGG or MetaCyc, so a group may be only a fragment of its pathway.

reaction | equation | compartment | EC | gene rule | PMID
FDMOtau: FMNH2 dependent monooxygenase | Reduced FMN + O2 + Taurine -> Aminoacetaldehyde + FMN + H+ + H2O + Sulfite | cytosol | - | WP_045739526.1 | -
ALDD31: Aminoacetaldehyde oxidation | Aminoacetaldehyde + H2O + NAD+ -> Glycine + 2 H+ + NADH | cytosol | - | WP_045743292.1 | -
TSULR3e: Thiosulfate Reductase | 2 Reduced glutathione + Thiosulfate <-> Oxidized glutathione + Hydrogen sulfide + Sulfite | cytosol | 2.8.1.3 | - | -
MSHAMID | H2O + Bimane conjugated mycothiol (mtb) -> 1D-myo-inositol 2-deoxy-D-glucopyranoside + Acetyl-cystine-bimane | cytosol | - | WP_045746544.1 | -
MSHS: Mycothiol synthase | Acetyl-CoA + Cys-1D-myo-inositol 2-deoxy-D-glucopyranoside -> CoA + Mycothiol (reduced) | cytosol | - | WP_045747850.1 | -